sucrose degradation III (sucrose invertase) in Minicystis rosea
Subsystem of Minicystis-rosea (paromita98/RECONSTRUCTION-OF-GENOME-SCALE-METABOLIC-MODEL), a genome-scale metabolic model of Minicystis rosea. It holds 12 reactions and 2 genes.

- H2O + Sucrose => D-Glucose + D-Fructose in the cytosol. sucrose glucohydrolase (EC 3.2.1.20), encoded by NZ_CP016211_1_2641071_2642690.
- D-Glucose + ATP => H+ + ADP + D-glucose-6-phosphate in the cytosol. ATP:D-glucose 6-phosphotransferase (EC 2.7.1.1, 2.7.1.2), no gene assigned.
- D-glucose-6-phosphate <=> D-fructose-6-phosphate in the cytosol. D-glucose-6-phosphate aldose-ketose-isomerase (EC 5.3.1.9), encoded by NZ_CP016211_1_420588_422153.
- beta-D-Glucose 6-phosphate <=> D-fructose-6-phosphate in the cytosol. beta-D-Glucose 6-phosphate ketol-isomerase (EC 5.3.1.9), encoded by NZ_CP016211_1_420588_422153.
- D-glucose-6-phosphate <=> beta-D-Glucose 6-phosphate in the cytosol. alpha-D-Glucose 6-phosphate ketol-isomerase (EC 5.3.1.9), encoded by NZ_CP016211_1_420588_422153.
- ATP + D-Fructose => H+ + ADP + D-fructose-6-phosphate in the cytosol. ATP:D-fructose 6-phosphotransferase (EC 2.7.1.4), no gene assigned.
- ATP + D-Fructose => H+ + ADP + 6-O-phosphonato-beta-D-fructofuranose in the cytosol. ATP:D-fructose 6-phosphotransferase (EC 2.7.1.4), no gene assigned.
- 6-O-phosphonato-alpha-D-glucopyranose <=> 6-O-phosphonato-beta-D-fructofuranose in the cytosol. alpha-D-Glucose 6-phosphate ketol-isomerase (EC 5.3.1.9), encoded by NZ_CP016211_1_420588_422153.
- beta-D-Glucose + ATP => H+ + ADP + beta-D-Glucose 6-phosphate in the cytosol. ATP:beta-D-glucose 6-phosphotransferase (EC 2.7.1.1, 2.7.1.2), no gene assigned.
- H2O + Sucrose => ALPHA-D-GLUCOSE + FRUCTOSE in the cytosol. sucrose alpha-glucohydrolase (EC 3.2.1.26, 3.2.1.48), no gene assigned.
- ATP + ALPHA-D-GLUCOSE => H+ + ADP + 6-O-phosphonato-alpha-D-glucopyranose in the cytosol. ATP:alpha-D-glucose 6-phosphotransferase (EC 2.7.1.1, 2.7.1.2), no gene assigned.
- ATP + FRUCTOSE => H+ + ADP + 6-O-phosphonato-beta-D-fructofuranose in the cytosol. ATP:D-fructose 6-phosphotransferase (EC 2.7.1.4), no gene assigned.

Genes: NZ_CP016211_1_420588_422153, NZ_CP016211_1_2641071_2642690